PpGpp biosynthesis in Agrococcus sediminis

Class: Purine metabolism. Proteins placed by automatic annotation (unreviewed entries).

Sub-pathway: ppGpp from GTP
Step 1 of 2: GTP diphosphokinase (EC 2.7.6.5). Genes: FQ330_06755 (A0A5M8QGB0)
  GTP + ATP = guanosine 3'-diphosphate 5'-triphosphate + AMP [RHEA:22088]
